One subsystem of EMBL GEMs Corallococcus coralloides DSM 2259, a genome-scale metabolic model of Corallococcus coralloides DSM 2259: 3 reactions and 9 genes.
The model file names no subsystems; reactions are grouped by the subsystem or pathway that their identifiers have in BiGG, VMH, KEGG or MetaCyc, so a group may be only a fragment of its pathway.

reaction | equation | compartment | EC | gene rule | PMID
Acyl-CoA dehydrogenase (butanoyl-CoA) | Crotonoyl-CoA + H+ + NADH -> Butanoyl-CoA + NAD+ | cytosol | 1.3.99.2 | WP_014396999.1 or WP_014397056.1 or WP_014398895.1 or WP_014399574.1 | -
Acyl-CoA dehydrogenase (hexanoyl-CoA) | H+ + Trans-Hex-2-enoyl-CoA + NADH -> Hexanoyl-CoA (n-C6:0CoA) + NAD+ | cytosol | 1.3.1.44 | WP_014396999.1 or WP_014397056.1 | -
Fatty acid  CoA ligase  tetradecanoate | ATP + CoA + Tetradecanoate (n-C14:0) -> AMP + Diphosphate + Tetradecanoyl-CoA (n-C14:0CoA) | cytosol | - | WP_014393107.1 or WP_014394438.1 or WP_014394483.1 or WP_014396145.1 or WP_014397899.1 | -

Subsystem: Fatty Acid Degradation